Chorismate biosynthesis in Fusarium poae

Class: Metabolic intermediate biosynthesis. Proteins placed by automatic annotation (unreviewed entries).

Sub-pathway: chorismate from D-erythrose 4-phosphate and phosphoenolpyruvate
Step 1 of 7: 3-deoxy-7-phosphoheptulonate synthase (EC 2.5.1.54). Genes: FPOA_01531 (A0A1B8B4F3)
  D-erythrose 4-phosphate + phosphoenolpyruvate + H2O = 7-phospho-2-dehydro-3-deoxy-D-arabino-heptonate + phosphate [RHEA:14717]
Step 6 of 7: 3-phosphoshikimate 1-carboxyvinyltransferase (EC 2.5.1.19); 3-dehydroquinate synthase (EC 4.2.3.4); 3-dehydroquinate dehydratase (EC 4.2.1.10); shikimate dehydrogenase (NADP(+)) (EC 1.1.1.25); shikimate kinase (EC 2.7.1.71). Genes: FPOA_06163 (A0A1B8AYS2)
  3-phosphoshikimate + phosphoenolpyruvate = 5-O-(1-carboxyvinyl)-3-phosphoshikimate + phosphate [RHEA:21256]
  7-phospho-2-dehydro-3-deoxy-D-arabino-heptonate = 3-dehydroquinate + phosphate [RHEA:21968]
  3-dehydroquinate = 3-dehydroshikimate + H2O [RHEA:21096]
  shikimate + NADP(+) = 3-dehydroshikimate + NADPH + H(+) [RHEA:17737]
  shikimate + ATP = 3-phosphoshikimate + ADP + H(+) [RHEA:13121]

Not placed at a step:
Other members. Genes: FPOA_05726 (A0A1B8AXU7), FPOA_01688 (A0A1B8B4T3)
